Pentose phosphate pathway in Mycobacterium aquaticum

Class: Carbohydrate degradation. Proteins placed by automatic annotation (unreviewed entries).

Sub-pathway: D-ribose 5-phosphate from D-ribulose 5-phosphate (non-oxidative stage)
Step 1 of 1: ribose-5-phosphate isomerase (EC 5.3.1.6). Genes: BST13_28565 (A0A1X0AFQ9), rpiA (BST13_02710, A0A1X0BAG9)
  aldehydo-D-ribose 5-phosphate = D-ribulose 5-phosphate [RHEA:14657]

Sub-pathway: D-glyceraldehyde 3-phosphate and beta-D-fructose 6-phosphate from D-ribose 5-phosphate and D-xylulose 5-phosphate (non-oxidative stage)
Step 2 of 3: transaldolase (EC 2.2.1.2). Genes: tal (BST13_28575, A0A1X0AF78), tal (BST13_03900, A0A1X0B8L3)
  D-sedoheptulose 7-phosphate + D-glyceraldehyde 3-phosphate = D-erythrose 4-phosphate + beta-D-fructose 6-phosphate [RHEA:17053]

Sub-pathway: D-ribulose 5-phosphate from D-glucose 6-phosphate (oxidative stage)
Step 1 of 3: glucose-6-phosphate dehydrogenase (NADP(+)) (EC 1.1.1.49); glucose-6-phosphate dehydrogenase [NAD(P)(+)] (EC 1.1.1.363). Genes: zwf (BST13_37715, A0A1W9ZUD0), zwf (BST13_17150, A0A1X0AWS7), zwf (BST13_03895, A0A1X0B8X9)
  D-glucose 6-phosphate + NADP(+) = 6-phospho-D-glucono-1,5-lactone + NADPH + H(+) [RHEA:15841]
Step 2 of 3: 6-phosphogluconolactonase (EC 3.1.1.31). Genes: pgl (BST13_03885, A0A1X0B9N6)
  6-phospho-D-glucono-1,5-lactone + H2O = 6-phospho-D-gluconate + H(+) [RHEA:12556]

Not placed at a step:
Member: D-erythrulose 4-phosphate isomerase (EC 5.3.1.34). Genes: BST13_22095 (A0A1X0AQY6)
  D-erythrulose 4-phosphate = D-erythrose 4-phosphate [RHEA:48784]
